Path2Models BMID000000141450: Pentose phosphate pathway
Organism: Alteromonas sp. (strain SN2)
27 reactions and 40 genes.
The model assigns no subsystems; reactions are grouped by the KEGG pathway of their KEGG reaction, so a group may be only a fragment of its pathway. Arrows are two-way because the pipeline did not curate directions.

reaction | equation | compartment | EC | gene rule | PMID
MNXR2184_i: D-fructose-1,6-bisphosphate D-glyceraldehyde-3-phosphate-lyase (glycerone-phosphate-forming) | D-fructofuranose 1,6-bisphosphate(4-) <=> D-glyceraldehyde 3-phosphate + glycerone phosphate | intracellular | 4.1.2.13 | AMBT_RS14165 or MetaCyc_GHV1_2897_MONOMER | -
MNXR1488_i: 2-dehydro-3-deoxy-D-gluconate-6-phosphate D-glyceraldehyde-3-phosphate-lyase | pyruvate + D-glyceraldehyde 3-phosphate <=> 2-dehydro-3-deoxy-6-phosphonato-D-gluconate(3-) | intracellular | 4.1.2.-, 4.1.2.14 | eda or AMBT_RS05740 or MetaCyc_GHV1_1170_MONOMER | -
MNXR1485_i: ATP:2-dehydro-3-deoxy-D-gluconate 6-phosphotransferase | H(+) + 2-dehydro-3-deoxy-6-phosphonato-D-gluconate(3-) + ADP <=> ATP + 2-dehydro-3-deoxy-D-gluconate | intracellular | 2.7.1.45 | AMBT_RS00955 or MetaCyc_GHV1_195_MONOMER | -
MNXR1874_i: 6-Phospho-D-gluconate hydro-lyase(2-dehydro-3-deoxy-6-phospho-D-gluconate-forming) | H2O + 2-dehydro-3-deoxy-6-phosphonato-D-gluconate(3-) <=> 6-phosphonatooxy-D-gluconate | intracellular | 4.2.1.12 | edd or MetaCyc_GHV1_1168_MONOMER | -
MNXR2793_i: 6-phospho-D-gluconate:NADP+ 2-oxidoreductase (decarboxylating) | CO(2) + D-ribulose 5-phosphate(2-) + NADPH <=> 6-phosphonatooxy-D-gluconate + NADP(+) | intracellular | 1.1.1.-, 1.1.1.44 | gndA or MetaCyc_GHV1_1176_MONOMER | -
MNXR4190_i: 6-Phospho-D-glucono-1,5-lactone lactonohydrolase | H2O + 6-O-phosphono-D-glucono-1,5-lactone <=> H(+) + 6-phosphonatooxy-D-gluconate | intracellular | 3.1.1.31 | pgl or MetaCyc_GHV1_1167_MONOMER | -
MNXR2794_i: ATP:D-Gluconate 6-phosphotransferase | H(+) + 6-phosphonatooxy-D-gluconate + ADP <=> ATP + D-gluconate | intracellular | 2.7.1.12 | AMBT_RS08975 or AMBT_RS09590 or MetaCyc_GHV1_3466_MONOMER | -
MNXR6884_i: D-gluconate:NADP+ 2-oxidoreductase | H(+) + 2-dehydro-D-gluconate + NADPH <=> D-gluconate + NADP(+) | intracellular | 1.1.1.215 | - | -
MNXR5689_i: D-Glucono-1,5-lactone lactonohydrolase | H2O + D-glucono-1,5-lactone <=> H(+) + D-gluconate | intracellular | 3.1.1.17 | - | -
MNXR2456_i: D-glucose-6-phosphate:NADP+ 1-oxidoreductase | H(+) + 6-O-phosphono-D-glucono-1,5-lactone + NADPH <=> NADP(+) + beta-D-glucose 6-phosphate(2-) | intracellular | 1.1.1.49 | zwf or MetaCyc_GHV1_1166_MONOMER | -
MNXR6501_i: alpha-D-Glucose 6-phosphate ketol-isomerase | alpha-D-glucose 6-phosphate(2-) <=> beta-D-glucose 6-phosphate(2-) | intracellular | 5.1.3.15, 5.3.1.9 | pgi or AMBT_RS05745 | -
MNXR6972_i: D-glyceraldehyde 3-phosphate:NADP+ oxidoreductase | H2O + NADP(+) + D-glyceraldehyde 3-phosphate <=> 2 H(+) + 3-phospho-D-glycerate + NADPH | intracellular | 1.2.1.9 | MetaCyc_GHV1_1172_MONOMER | -
MNXR6068_i: beta-D-Glucose:NADP+ 1-oxoreductase | H(+) + D-glucono-1,5-lactone + NADPH <=> beta-D-glucose + NADP(+) | intracellular | 1.1.1.119, 1.1.1.47 | MetaCyc_GHV1_3181_MONOMER | -
MNXR56324_i: Sedoheptulose-7-phosphate:D-glyceraldehyde-3-phosphate glycolaldehyde transferase | sedoheptulose 7-phosphate(2-) + D-glyceraldehyde 3-phosphate <=> D-xylulose 5-phosphate(2-) + D-ribose 5-phosphate | intracellular | 2.2.1.1 | tkt or MetaCyc_GHV1_2900_MONOMER | -
MNXR55861_i: ATP:D-ribose-5-phosphate diphosphotransferase | H(+) + AMP + 5-phosphoribosyl diphosphate <=> ATP + D-ribose 5-phosphate | intracellular | 2.7.6.1 | AMBT_RS10930 or MetaCyc_GHV1_2241_MONOMER or MetaCyc_GHV1_2239_MONOMER | -
MNXR57089_i: ATP:D-ribose 5-phosphotransferase | H(+) + ADP + D-ribose 5-phosphate <=> ATP + beta-D-ribose | intracellular | 2.7.1.15 | AMBT_RS02390 | -
MNXR55894_i: D-ribose-5-phosphate aldose-ketose-isomerase | D-ribulose 5-phosphate(2-) <=> D-ribose 5-phosphate | intracellular | 5.3.1.20, 5.3.1.6 | rpiA or MetaCyc_GHV1_487_MONOMER | -
MNXR55844_i: D-Ribose 1,5-phosphomutase | alpha-D-ribose 1-phosphate(2-) <=> D-ribose 5-phosphate | intracellular | 5.4.2.2, 5.4.2.7 | pgm | -
MNXR4653_i: D-Ribulose-5-phosphate 3-epimerase | D-xylulose 5-phosphate(2-) <=> D-ribulose 5-phosphate(2-) | intracellular | 5.1.3.1 | rpe or MetaCyc_GHV1_3260_MONOMER | -
MNXR35646_i: D-Fructose 6-phosphate:D-glyceraldehyde-3-phosphate glycolaldehyde transferase | D-xylulose 5-phosphate(2-) + D-erythrose 4-phosphate(2-) <=> D-glyceraldehyde 3-phosphate + beta-D-fructofuranose 6-phosphate(2-) | intracellular | 2.2.1.1 | tkt or MetaCyc_GHV1_2900_MONOMER | -
MNXR35645_i: sedoheptulose-7-phosphate:D-glyceraldehyde-3-phosphate glyceronetransferase | D-erythrose 4-phosphate(2-) + beta-D-fructofuranose 6-phosphate(2-) <=> sedoheptulose 7-phosphate(2-) + D-glyceraldehyde 3-phosphate | intracellular | 2.2.1.2 | tal or MetaCyc_GHV1_405_MONOMER | -
MNXR39694_i: ATP:D-fructose-6-phosphate 1-phosphotransferase | H(+) + D-fructofuranose 1,6-bisphosphate(4-) + ADP <=> ATP + beta-D-fructofuranose 6-phosphate(2-) | intracellular | 2.7.1.11 | AMBT_RS07600 or AMBT_RS17135 or MetaCyc_GHV1_1561_MONOMER | -
MNXR39683_i: D-Fructose-1,6-bisphosphate 1-phosphohydrolase | H2O + D-fructofuranose 1,6-bisphosphate(4-) <=> beta-D-fructofuranose 6-phosphate(2-) + phosphate | intracellular | 3.1.3.11 | AMBT_RS17135 or AMBT_RS07600 or MetaCyc_GHV1_3499_MONOMER | -
MNXR35757_i: alpha-D-Glucose 6-phosphate ketol-isomerase | beta-D-fructofuranose 6-phosphate(2-) <=> alpha-D-glucose 6-phosphate(2-) | intracellular | 5.3.1.9 | pgi or MetaCyc_GHV1_404_MONOMER | -
MNXR39702_i: ADP:D-fructose-6-phosphate 1-phosphotransferase | H(+) + AMP + D-fructofuranose 1,6-bisphosphate(4-) <=> ADP + beta-D-fructofuranose 6-phosphate(2-) | intracellular | 2.7.1.146 | AMBT_RS07600 or AMBT_RS17135 | -
MNXR34453_i: R02750 | H(+) + 2-deoxy-D-ribofuranose 5-phosphate(2-) + ADP <=> ATP + Deoxyribose | intracellular | 2.7.1.15 | AMBT_RS02390 | -
MNXR56635_i: D-glucose:acceptor 1-oxidoreductase | AH2 + D-glucono-1,5-lactone <=> D-glucopyranose + an oxidized electron acceptor | intracellular | 1.1.99.10, 1.1.99.35 | MetaCyc_GHV1_3181_MONOMER | -